Organism: Lentinula edodes. Proteins placed by automatic annotation (unreviewed entries).

Member: gluconokinase (EC 2.7.1.12). Genes: LENED_012927 (A0A1Q3ETX8)
  D-gluconate + ATP = 6-phospho-D-gluconate + ADP + H(+) [RHEA:19433]

Pathway: D-gluconate degradation (carbohydrate acid metabolism) in Lentinula edodes.
